Organism: Serratia ficaria. Proteins placed by automatic annotation (unreviewed entries).

Sub-pathway: L-cysteine from L-serine
Step 1 of 2: serine O-acetyltransferase (EC 2.3.1.30). Genes: cysE (SAMEA4384070_04748, A0A240CH36)
  L-serine + acetyl-CoA = O-acetyl-L-serine + CoA [RHEA:24560]
Step 2 of 2: cysteine synthase (EC 2.5.1.47). Genes: cysK_2 (SAMEA4384070_03575, A0A240C7B2), cysM (SAMEA4384070_03583, A0A240C9T2)
  O-acetyl-L-serine + hydrogen sulfide = L-cysteine + acetate [RHEA:14829]

Pathway: L-cysteine biosynthesis (amino-acid biosynthesis) in Serratia ficaria.
